Siroheme biosynthesis in Azospirillum oryzae

Class: Porphyrin-containing compound metabolism. Proteins placed by automatic annotation (unreviewed entries).

Sub-pathway: sirohydrochlorin from precorrin-2
Step 1 of 1: precorrin-2 dehydrogenase (EC 1.3.1.76). Genes: HUE56_19545 (A0A6N1AXN3)
  precorrin-2 + NAD(+) = sirohydrochlorin + NADH + 2 H(+) [RHEA:15613]

Not placed at a step:
Other members. Genes: cobA (HUE56_04835, A0A6N1AED3), cobA (HUE56_23095, A0A6N1APJ2)
